# Protein biosynthesis > organelle translation machineries > mitochondrial ribosome > large subunit proteome

Organism: Galdieria sulphuraria
Source: MapMan bin assignment (Mercator4 X4, Ensembl Plants 39)

Protein biosynthesis > organelle translation machineries > mitochondrial ribosome > large subunit proteome > mtRPL3 component (1):
Gasu_07530

Protein biosynthesis > organelle translation machineries > mitochondrial ribosome > large subunit proteome > mtRPL4 component (2):
Gasu_51820, Gasu_63710

Protein biosynthesis > organelle translation machineries > mitochondrial ribosome > large subunit proteome > mtRPL7/L12 component (1):
- Gasu_44420 (50S ribosomal protein L7/L12 (mitochondria))

Protein biosynthesis > organelle translation machineries > mitochondrial ribosome > large subunit proteome > mtRPL10 | psRPL10 component (1):
- Gasu_51460 (50S ribosomal protein L1 (plastid))

Protein biosynthesis > organelle translation machineries > mitochondrial ribosome > large subunit proteome > mtRPL11 component (1):
Gasu_39540

Protein biosynthesis > organelle translation machineries > mitochondrial ribosome > large subunit proteome > mtRPL15 component (1):
Gasu_44040

Protein biosynthesis > organelle translation machineries > mitochondrial ribosome > large subunit proteome > mtRPL23 component (1):
Gasu_25320

Protein biosynthesis > organelle translation machineries > mitochondrial ribosome > large subunit proteome > mtRPL28 component (1):
Gasu_50320

Protein biosynthesis > organelle translation machineries > mitochondrial ribosome > large subunit proteome > mtRPL29 component (1):
- Gasu_46370 (39S ribosomal protein L47, mitochondrial precursor)

Protein biosynthesis > organelle translation machineries > mitochondrial ribosome > large subunit proteome > mtRPL33 component (1):
- Gasu_27370 (50S ribosomal protein L33 (mitochondrial))

Identifier: 17.6.1.1
Parent bin: Protein biosynthesis > organelle translation machineries > mitochondrial ribosome
Child terms with annotated genes: Protein biosynthesis > organelle translation machineries > mitochondrial ribosome > large subunit proteome > mtRPL3 component (1); Protein biosynthesis > organelle translation machineries > mitochondrial ribosome > large subunit proteome > mtRPL4 component (2); Protein biosynthesis > organelle translation machineries > mitochondrial ribosome > large subunit proteome > mtRPL7/L12 component (1); Protein biosynthesis > organelle translation machineries > mitochondrial ribosome > large subunit proteome > mtRPL10 | psRPL10 component (1); Protein biosynthesis > organelle translation machineries > mitochondrial ribosome > large subunit proteome > mtRPL11 component (1); Protein biosynthesis > organelle translation machineries > mitochondrial ribosome > large subunit proteome > mtRPL15 component (1); Protein biosynthesis > organelle translation machineries > mitochondrial ribosome > large subunit proteome > mtRPL23 component (1); Protein biosynthesis > organelle translation machineries > mitochondrial ribosome > large subunit proteome > mtRPL28 component (1); Protein biosynthesis > organelle translation machineries > mitochondrial ribosome > large subunit proteome > mtRPL29 component (1); Protein biosynthesis > organelle translation machineries > mitochondrial ribosome > large subunit proteome > mtRPL33 component (1)
